A KEGG organism pathway
Organism: Pedobacter riviphilus (Prokaryotes > Bacteria > Bacteroidota > Pedobacter)
Genes are placed on KEGG's reference pathway by orthology. The organism may not use every step.

Genes
* rpoB (H9N25_03160): DNA-directed RNA polymerase subunit beta [K03043; EC 2.7.7.6]
* rpoC (H9N25_03165): DNA-directed RNA polymerase subunit beta' [K03046; EC 2.7.7.6]
* H9N25_16325: DNA-directed RNA polymerase subunit alpha [K03040; EC 2.7.7.6]

Name of this pathway: RNA polymerase - Pedobacter riviphilus
KEGG pathway prk03020
Class: Genetic Information Processing > Transcription
